Biosynthesis of various antibiotics - Streptomyces olivoreticuli
KEGG pathway sov00998
Organism: Streptomyces olivoreticuli (Prokaryotes > Bacteria > Actinomycetota > Streptomyces)
Genes are placed on KEGG's reference pathway by orthology. The organism may not use every step.
Class: Metabolism > Biosynthesis of other secondary metabolites

[Reactions]
- trans,trans-Farnesyl diphosphate => Pentalenene. trans,trans-Farnesyl diphosphate <=> Pentalenene + Diphosphate (R02305, EC 4.2.3.7). Catalysed by pentalenene synthase: QZH56_04205.
- Anthraniloyl-CoA => 2-Methylquinolin-4-ol. Anthraniloyl-CoA + 2 Malonyl-CoA <=> 2-Methylquinolin-4-ol + 3 CO2 + 3 CoA (R12049, EC 2.3.1.-). Catalysed by acyl carrier protein: QZH56_04440, QZH56_10235, QZH56_21215, QZH56_25400, QZH56_30770, QZH56_35880.
- L-Aspartate => (2S)-2-Nitrobutanedioate. L-Aspartate + 3 NADPH + 3 H+ + 3 Oxygen <=> (2S)-2-Nitrobutanedioate + 3 NADP+ + 4 H2O (R12907, EC 1.14.13.248). Catalysed by L-aspartate N-monooxygenase (nitrosuccinate-forming): QZH56_25580.
- 1-Deoxypentalenate => Pentalenate. 1-Deoxypentalenate + Reduced ferredoxin + Oxygen <=> Pentalenate + Oxidized ferredoxin + H2O (R10158, EC 1.14.15.11). Catalysed by pentalenic acid synthase: QZH56_08910.
- O-Phospho-L-serine => N-[(2S)-2-Amino-2-carboxyethyl]-L-glutamate. O-Phospho-L-serine + L-Glutamate <=> N-[(2S)-2-Amino-2-carboxyethyl]-L-glutamate + Orthophosphate (R11705, EC 2.5.1.140). Catalysed by N-(2-amino-2-carboxyethyl)-L-glutamate synthase: sbnA (QZH56_21185).
